Organism: Gardnerella greenwoodii. Proteins placed by automatic annotation (unreviewed entries).

Sub-pathway: L-valine from pyruvate
Step 4 of 4: branched-chain-amino-acid transaminase (EC 2.6.1.42). Genes: CJ216_01690 (A0A2N6RXU3)
  L-valine + 2-oxoglutarate = 3-methyl-2-oxobutanoate + L-glutamate [RHEA:24813]
  L-leucine + 2-oxoglutarate = 4-methyl-2-oxopentanoate + L-glutamate [RHEA:18321]
  L-isoleucine + 2-oxoglutarate = (S)-3-methyl-2-oxopentanoate + L-glutamate [RHEA:24801]

Pathway: L-valine biosynthesis (amino-acid biosynthesis) in Gardnerella greenwoodii.
